One subsystem of EMBL GEMs Mesorhizobium alhagi CCNWXJ12 2, a genome-scale metabolic model of Mesorhizobium alhagi CCNWXJ12 2: 4 reactions and 3 genes.
The model file names no subsystems; reactions are grouped by the subsystem or pathway that their identifiers have in BiGG, VMH, KEGG or MetaCyc, so a group may be only a fragment of its pathway.

1. Adenylate kinase (d form)
   DAMP + DATP <=> 2 DADP  (cytosol)
   Genes: WP_008837734.1

2. Adenylate kinase
   CMP + CTP <=> 2 CDP  (cytosol)
   Genes: WP_008837734.1

3. Adenylate kinase
   CTP + DCMP <=> CDP + DCDP  (cytosol)
   Genes: WP_008837734.1

4. Sulfate adenylyltransferase, EC 2.7.7.4
   ATP + H+ + Sulfate => Adenosine 5'-phosphosulfate + Diphosphate  (cytosol)
   Genes: WP_008834105.1 and WP_008839388.1

Genes: WP_008837734.1, WP_008834105.1, WP_008839388.1

Subsystem: Nucleotides